A KEGG organism pathway
Organism: Shewanella halotolerans (Prokaryotes > Bacteria > other Gammaproteobacteria > Shewanella)
Genes are placed on KEGG's reference pathway by orthology. The organism may not use every step.
Only part of this genome's gene assignments is listed here.

## Reaction sequence 1 (genes listed for only part of it)
Step 1: D-Glyceraldehyde 3-phosphate + Pyruvate <=> 1-Deoxy-D-xylulose 5-phosphate. Pyruvate + D-Glyceraldehyde 3-phosphate <=> 1-Deoxy-D-xylulose 5-phosphate + CO2 (R05636, EC 2.2.1.7). Catalysed by 1-deoxy-D-xylulose-5-phosphate synthase: dxs (K0H81_05830).
Step 2: 1-Deoxy-D-xylulose 5-phosphate => 2-C-Methyl-D-erythritol 4-phosphate. 2-C-Methyl-D-erythritol 4-phosphate + NADP+ <=> 1-Deoxy-D-xylulose 5-phosphate + NADPH + H+ (R05688, EC 1.1.1.267). Catalysed by 1-deoxy-D-xylulose-5-phosphate reductoisomerase: ispC (K0H81_06480).
Step 3: 2-C-Methyl-D-erythritol 4-phosphate => 4-(Cytidine 5'-diphospho)-2-C-methyl-D-erythritol. 2-C-Methyl-D-erythritol 4-phosphate + CTP <=> 4-(Cytidine 5'-diphospho)-2-C-methyl-D-erythritol + Diphosphate (R05633, EC 2.7.7.60). Catalysed by 2-C-methyl-D-erythritol 4-phosphate cytidylyltransferase: ispD (K0H81_14020).
Step 4: 4-(Cytidine 5'-diphospho)-2-C-methyl-D-erythritol => 2-Phospho-4-(cytidine 5'-diphospho)-2-C-methyl-D-erythritol. 4-(Cytidine 5'-diphospho)-2-C-methyl-D-erythritol + ATP <=> 2-Phospho-4-(cytidine 5'-diphospho)-2-C-methyl-D-erythritol + ADP (R05634, EC 2.7.1.148). Catalysed by 4-diphosphocytidyl-2-C-methyl-D-erythritol kinase: ispE (K0H81_05060).
Step 5: 2-Phospho-4-(cytidine 5'-diphospho)-2-C-methyl-D-erythritol => 2-C-Methyl-D-erythritol 2,4-cyclodiphosphate. 2-Phospho-4-(cytidine 5'-diphospho)-2-C-methyl-D-erythritol <=> 2-C-Methyl-D-erythritol 2,4-cyclodiphosphate + CMP (R05637, EC 4.6.1.12). Catalysed by 2-C-methyl-D-erythritol 2,4-cyclodiphosphate synthase: ispF (K0H81_14015).
Step 6: 2-C-Methyl-D-erythritol 2,4-cyclodiphosphate => 1-Hydroxy-2-methyl-2-butenyl 4-diphosphate. 2-C-Methyl-D-erythritol 2,4-cyclodiphosphate + 2 Reduced ferredoxin <=> 1-Hydroxy-2-methyl-2-butenyl 4-diphosphate + H2O + 2 Oxidized ferredoxin (R08689, EC 1.17.7.1). Catalysed by (E)-4-hydroxy-3-methylbut-2-enyl-diphosphate synthase: ispG (K0H81_13600). Alternatively: 1-Hydroxy-2-methyl-2-butenyl 4-diphosphate + H2O + Oxidized flavodoxin <=> 2-C-Methyl-D-erythritol 2,4-cyclodiphosphate + Reduced flavodoxin (R10859, EC 1.17.7.3). Catalysed by (E)-4-hydroxy-3-methylbut-2-enyl-diphosphate synthase: ispG.
Step 7: 1-Hydroxy-2-methyl-2-butenyl 4-diphosphate => Isopentenyl diphosphate. 1-Hydroxy-2-methyl-2-butenyl 4-diphosphate + 2 Reduced ferredoxin + 2 H+ <=> Isopentenyl diphosphate + 2 Oxidized ferredoxin + H2O (R05884, EC 1.17.7.4). Catalysed by 4-hydroxy-3-methylbut-2-en-1-yl diphosphate reductase: ispH (K0H81_14605).
Step 8: Isopentenyl diphosphate <=> Dimethylallyl diphosphate. Reaction R01123.

## Reaction sequence 2 (genes listed for only part of it)
Step 1: Dimethylallyl diphosphate + Isopentenyl diphosphate => Geranyl diphosphate. Dimethylallyl diphosphate + Isopentenyl diphosphate <=> Diphosphate + Geranyl diphosphate (R01658, EC 2.5.1.1). Catalysed by farnesyl diphosphate synthase: ispA (K0H81_05835).
Step 2: Geranyl diphosphate + Isopentenyl diphosphate => trans,trans-Farnesyl diphosphate. Geranyl diphosphate + Isopentenyl diphosphate <=> Diphosphate + trans,trans-Farnesyl diphosphate (R02003, EC 2.5.1.10). Catalysed by farnesyl diphosphate synthase: ispA.
Step 3: trans,trans-Farnesyl diphosphate + Isopentenyl diphosphate => Geranylgeranyl diphosphate. Reaction R02061.

## Further reactions
* Acetyl-CoA <=> Acetoacetyl-CoA. 2 Acetyl-CoA <=> CoA + Acetoacetyl-CoA (R00238, EC 2.3.1.9). Catalysed by acetyl-CoA C-acetyltransferase: K0H81_05345, K0H81_11510.
* trans-Anhydromevalonate 5-phosphate => Isopentenyl phosphate. trans-Anhydromevalonate 5-phosphate <=> Isopentenyl phosphate + CO2 (R12895, EC 4.1.1.126). Catalysed by flavin prenyltransferase: K0H81_16390.
* 1-Hydroxy-2-methyl-2-butenyl 4-diphosphate => Dimethylallyl diphosphate. Dimethylallyl diphosphate + 2 Oxidized ferredoxin + H2O <=> 1-Hydroxy-2-methyl-2-butenyl 4-diphosphate + 2 Reduced ferredoxin + 2 H+ (R08210, EC 1.17.7.4). Catalysed by 4-hydroxy-3-methylbut-2-en-1-yl diphosphate reductase: ispH.
* trans,trans-Farnesyl diphosphate => di-trans,poly-cis-Undecaprenyl diphosphate. trans,trans-Farnesyl diphosphate + 8 Isopentenyl diphosphate <=> di-trans,poly-cis-Undecaprenyl diphosphate + 8 Diphosphate (R06447, EC 2.5.1.31). Catalysed by undecaprenyl diphosphate synthase: uppS (K0H81_06470).
* trans,trans-Farnesyl diphosphate => all-trans-Octaprenyl diphosphate. trans,trans-Farnesyl diphosphate + 5 Isopentenyl diphosphate <=> all-trans-Octaprenyl diphosphate + 5 Diphosphate (R09248, EC 2.5.1.90). Catalysed by octaprenyl-diphosphate synthase: ispB (K0H81_15735).

Name of this pathway: Terpenoid backbone biosynthesis - Shewanella halotolerans
KEGG pathway shao00900
Class: Metabolism > Metabolism of terpenoids and polyketides

Terpenoids, also known as isoprenoids, are a large class of natural products consisting of isoprene (C5) units. There are two biosynthetic pathways, the mevalonate pathway and the non-mevalonate pathway or the MEP/DOXP pathway, for the terpenoid building blocks: isopentenyl diphosphate (IPP) and dimethylallyl diphosphate (DMAPP). The action of prenyltransferases then generates higher-order building blocks: geranyl diphosphate (GPP), farsenyl diphosphate (FPP), and geranylgeranyl diphosphate (GGPP), which are the precursors of monoterpenoids (C10), sesquiterpenoids (C15), and diterpenoids (C20), respectively. Condensation of these building blocks gives rise to the precursors of sterols (C30) and carotenoids (C40). The MEP/DOXP pathway is absent in higher animals and fungi, but in green plants the MEP/DOXP and mevalonate pathways co-exist in separate cellular compartments. The MEP/DOXP pathway, operating in the plastids, is responsible for the formation of essential oil monoterpenes and linalyl acetate, some sesquiterpenes, diterpenes, and carotenoids and phytol. The mevalonate pathway, operating in the cytosol, gives rise to triterpenes, sterols, and most sesquiterpenes.
